Organism: Thermodesulfobium narugense DSM 14796. Proteins placed by automatic annotation (unreviewed entries).

Sub-pathway: sulfite from sulfate
Step 2 of 3: adenylyl-sulfate kinase (EC 2.7.1.25). Genes: Thena_0164 (M1E752)
  adenosine 5'-phosphosulfate + ATP = 3'-phosphoadenylyl sulfate + ADP + H(+) [RHEA:24152]

Pathway: hydrogen sulfide biosynthesis (sulfur metabolism) in Thermodesulfobium narugense DSM 14796.
